Purine metabolism - Paenibacillus albus
KEGG pathway palb00230
Organism: Paenibacillus albus (Prokaryotes > Bacteria > Bacilli > Paenibacillus)
The steps and any description are KEGG's general ones. This genome's genes are matched to them by orthology.
Class: Metabolism > Nucleotide metabolism

## De novo purine biosynthesis, PRPP + glutamine => IMP (module M00048, complete in this genome)
1. 5-Phospho-alpha-D-ribose 1-diphosphate + L-Glutamine => 5-Phosphoribosylamine. 5-Phosphoribosylamine + Diphosphate + L-Glutamate <=> L-Glutamine + 5-Phospho-alpha-D-ribose 1-diphosphate + H2O (R01072, EC 2.4.2.14). Catalysed by amidophosphoribosyltransferase: EJC50_07470.
2. 5-Phosphoribosylamine => 5'-Phosphoribosylglycinamide. ATP + 5-Phosphoribosylamine + Glycine <=> ADP + Orthophosphate + 5'-Phosphoribosylglycinamide (R04144, EC 6.3.4.13). Catalysed by phosphoribosylamine---glycine ligase: purD (EJC50_07495).
3. 5'-Phosphoribosylglycinamide => 5'-Phosphoribosyl-N-formylglycinamide. 10-Formyltetrahydrofolate + 5'-Phosphoribosylglycinamide <=> Tetrahydrofolate + 5'-Phosphoribosyl-N-formylglycinamide (R04325, EC 2.1.2.2). Catalysed by phosphoribosylglycinamide formyltransferase 1: EJC50_07480. Alternatively: Formate + ATP + 5'-Phosphoribosylglycinamide <=> ADP + Orthophosphate + 5'-Phosphoribosyl-N-formylglycinamide (R06974, EC 6.3.1.21). Catalysed by phosphoribosylglycinamide formyltransferase 2: EJC50_21935.
4. 5'-Phosphoribosyl-N-formylglycinamide => 2-(Formamido)-N1-(5'-phosphoribosyl)acetamidine. ATP + 5'-Phosphoribosyl-N-formylglycinamide + L-Glutamine + H2O <=> ADP + Orthophosphate + 2-(Formamido)-N1-(5'-phosphoribosyl)acetamidine + L-Glutamate (R04463, EC 6.3.5.3). Catalysed by phosphoribosylformylglycinamidine synthase subunit PurS: purS (EJC50_07455); phosphoribosylformylglycinamidine synthase subunit PurQ / glutaminase: purQ (EJC50_07460); phosphoribosylformylglycinamidine synthase subunit PurL: purL (EJC50_07465).
5. 2-(Formamido)-N1-(5'-phosphoribosyl)acetamidine => Aminoimidazole ribotide. ATP + 2-(Formamido)-N1-(5'-phosphoribosyl)acetamidine <=> ADP + Orthophosphate + Aminoimidazole ribotide (R04208, EC 6.3.3.1). Catalysed by phosphoribosylformylglycinamidine cyclo-ligase: EJC50_07475.
6. Aminoimidazole ribotide => 5-Carboxyamino-1-(5-phospho-D-ribosyl)imidazole. ATP + Aminoimidazole ribotide + HCO3- <=> ADP + Orthophosphate + 5-Carboxyamino-1-(5-phospho-D-ribosyl)imidazole (R07404, EC 6.3.4.18). Catalysed by 5-(carboxyamino)imidazole ribonucleotide synthase: purK (EJC50_07440).
7. 5-Carboxyamino-1-(5-phospho-D-ribosyl)imidazole <=> 1-(5-Phospho-D-ribosyl)-5-amino-4-imidazolecarboxylate (R07405, EC 5.4.99.18). Catalysed by 5-(carboxyamino)imidazole ribonucleotide mutase: purE (EJC50_07435).
8. 1-(5-Phospho-D-ribosyl)-5-amino-4-imidazolecarboxylate <=> 1-(5'-Phosphoribosyl)-5-amino-4-(N-succinocarboxamide)-imidazole. ATP + 1-(5-Phospho-D-ribosyl)-5-amino-4-imidazolecarboxylate + L-Aspartate <=> ADP + Orthophosphate + 1-(5'-Phosphoribosyl)-5-amino-4-(N-succinocarboxamide)-imidazole (R04591, EC 6.3.2.6). Catalysed by phosphoribosylaminoimidazole-succinocarboxamide synthase: EJC50_07450.
9. 1-(5'-Phosphoribosyl)-5-amino-4-(N-succinocarboxamide)-imidazole <=> 1-(5'-Phosphoribosyl)-5-amino-4-imidazolecarboxamide. 1-(5'-Phosphoribosyl)-5-amino-4-(N-succinocarboxamide)-imidazole <=> Fumarate + 1-(5'-Phosphoribosyl)-5-amino-4-imidazolecarboxamide (R04559, EC 4.3.2.2). Catalysed by adenylosuccinate lyase: purB (EJC50_07445).
10. 1-(5'-Phosphoribosyl)-5-amino-4-imidazolecarboxamide => 1-(5'-Phosphoribosyl)-5-formamido-4-imidazolecarboxamide. 10-Formyltetrahydrofolate + 1-(5'-Phosphoribosyl)-5-amino-4-imidazolecarboxamide <=> Tetrahydrofolate + 1-(5'-Phosphoribosyl)-5-formamido-4-imidazolecarboxamide (R04560, EC 2.1.2.3). Catalysed by phosphoribosylaminoimidazolecarboxamide formyltransferase / IMP cyclohydrolase: EJC50_07485.
11. 1-(5'-Phosphoribosyl)-5-formamido-4-imidazolecarboxamide <=> IMP. IMP + H2O <=> 1-(5'-Phosphoribosyl)-5-formamido-4-imidazolecarboxamide (R01127, EC 3.5.4.10). Catalysed by phosphoribosylaminoimidazolecarboxamide formyltransferase / IMP cyclohydrolase: EJC50_07485; IMP cyclohydrolase: EJC50_07490.

## Guanine ribonucleotide biosynthesis, IMP => GDP,GTP (module M00050, complete in this genome)
1. IMP => Xanthosine 5'-phosphate. IMP + NAD+ + H2O <=> Xanthosine 5'-phosphate + NADH + H+ (R01130, EC 1.1.1.205). Catalysed by IMP dehydrogenase: guaB (EJC50_04130), EJC50_27250.
2. Xanthosine 5'-phosphate => GMP. ATP + Xanthosine 5'-phosphate + Ammonia <=> AMP + Diphosphate + GMP (R01230, EC 6.3.5.2). Catalysed by GMP synthase (glutamine-hydrolysing): EJC50_07405. Alternatively: ATP + Xanthosine 5'-phosphate + L-Glutamine + H2O <=> AMP + Diphosphate + GMP + L-Glutamate (R01231, EC 6.3.5.2). Catalysed by GMP synthase (glutamine-hydrolysing): EJC50_07405.
3. GMP <=> GDP. ATP + GMP <=> ADP + GDP (R00332, EC 2.7.4.8). Catalysed by guanylate kinase: EJC50_06645, EJC50_22145.
4. GDP <=> GTP. ATP + GDP <=> ADP + GTP (R00330, EC 2.7.4.6). Catalysed by nucleoside-diphosphate kinase: EJC50_14435, EJC50_27425.

## Adenine ribonucleotide biosynthesis, IMP => ADP,ATP (module M00049, complete in this genome)
1. IMP => N6-(1,2-Dicarboxyethyl)-AMP. GTP + IMP + L-Aspartate <=> GDP + Orthophosphate + N6-(1,2-Dicarboxyethyl)-AMP (R01135, EC 6.3.4.4). Catalysed by adenylosuccinate synthase: EJC50_03535, EJC50_22585.
2. N6-(1,2-Dicarboxyethyl)-AMP => AMP. N6-(1,2-Dicarboxyethyl)-AMP <=> Fumarate + AMP (R01083, EC 4.3.2.2). Catalysed by adenylosuccinate lyase: purB.
3. AMP <=> ADP. ATP + AMP <=> 2 ADP (R00127, EC 2.7.4.3). Catalysed by adenylate kinase: EJC50_01045.
4. ADP <=> ATP. ATP + NDP <=> ADP + Nucleoside triphosphate (R00331, EC 2.7.4.6). Catalysed by nucleoside-diphosphate kinase: EJC50_14435, EJC50_27425.

## Deoxyribonucleotide biosynthesis, ADP/GDP/CDP/UDP => dATP/dGTP/dCTP/dUTP (module M00053, complete in this genome)
1. ADP => dADP. dADP + Thioredoxin disulfide + H2O <=> Thioredoxin + ADP (R02017, EC 1.17.4.1). Catalysed by ribonucleoside-diphosphate reductase alpha chain: EJC50_26575; ribonucleoside-diphosphate reductase beta chain: EJC50_26580.
2. dADP <=> dATP. ATP + dADP <=> ADP + dATP (R01137, EC 2.7.4.6). Catalysed by nucleoside-diphosphate kinase: EJC50_14435, EJC50_27425.
3. New starting compound: GDP => dGDP. dGDP + Thioredoxin disulfide + H2O <=> GDP + Thioredoxin (R02019, EC 1.17.4.1). Catalysed by ribonucleoside-diphosphate reductase alpha chain: EJC50_26575; ribonucleoside-diphosphate reductase beta chain: EJC50_26580.
4. dGDP <=> dGTP. ATP + dGDP <=> ADP + dGTP (R01857, EC 2.7.4.6). Catalysed by nucleoside-diphosphate kinase: EJC50_14435, EJC50_27425.
5. New starting compound: CDP => dCDP. dCDP + Thioredoxin disulfide + H2O <=> Thioredoxin + CDP (R02024, EC 1.17.4.1). Catalysed by ribonucleoside-diphosphate reductase alpha chain: EJC50_26575; ribonucleoside-diphosphate reductase beta chain: EJC50_26580.
6. dCDP => dCTP. ATP + dCDP <=> ADP + dCTP (R02326, EC 2.7.4.6). Catalysed by nucleoside-diphosphate kinase: EJC50_14435, EJC50_27425.
7. New starting compound: UDP => dUDP. dUDP + Thioredoxin disulfide + H2O <=> Thioredoxin + UDP (R02018, EC 1.17.4.1). Catalysed by ribonucleoside-diphosphate reductase alpha chain: EJC50_26575; ribonucleoside-diphosphate reductase beta chain: EJC50_26580.
8. dUDP => dUTP. ATP + dUDP <=> ADP + dUTP (R02331, EC 2.7.4.6). Catalysed by nucleoside-diphosphate kinase: EJC50_14435, EJC50_27425.

## Purine degradation, xanthine => urea (module M00546, partly present)
1. Xanthine => Urate. Reaction R02103 or R02107. No gene is listed for this step.
2. Urate => 5-Hydroxyisourate. Urate + Oxygen + H2O <=> 5-Hydroxyisourate + Hydrogen peroxide (R02106, EC 1.7.3.3). Catalysed by urate oxidase / 2-oxo-4-hydroxy-4-carboxy-5-ureidoimidazoline decarboxylase: pucL (EJC50_19205).
3. 5-Hydroxyisourate => 5-Hydroxy-2-oxo-4-ureido-2,5-dihydro-1H-imidazole-5-carboxylate. 5-Hydroxyisourate + H2O <=> 5-Hydroxy-2-oxo-4-ureido-2,5-dihydro-1H-imidazole-5-carboxylate (R06601, EC 3.5.2.17). Catalysed by 5-hydroxyisourate hydrolase: uraH (EJC50_19200).
4. 5-Hydroxy-2-oxo-4-ureido-2,5-dihydro-1H-imidazole-5-carboxylate => (S)-Allantoin. 5-Hydroxy-2-oxo-4-ureido-2,5-dihydro-1H-imidazole-5-carboxylate <=> (S)-Allantoin + CO2 (R06604, EC 4.1.1.97). Catalysed by urate oxidase / 2-oxo-4-hydroxy-4-carboxy-5-ureidoimidazoline decarboxylase: pucL.
5. (S)-Allantoin <=> Allantoate. (S)-Allantoin + H2O <=> Allantoate (R02425, EC 3.5.2.5). Catalysed by allantoinase: EJC50_19195.
6. Allantoate <=> Urea. Reaction R02422. No gene is listed for this step.

## Adenine ribonucleotide degradation, AMP => Urate (module M00958, partly present)
1. AMP => IMP. Reaction R00181. No gene is listed for this step.
2. IMP => Inosine. IMP + H2O <=> Inosine + Orthophosphate (R01126, EC 3.1.3.5). Catalysed by 5'-nucleotidase: EJC50_29920; 2',3'-cyclic-nucleotide 2'-phosphodiesterase / 3'-nucleotidase / 5'-nucleotidase: EJC50_11055.
3. From the substrate of step 1: AMP => Adenosine. AMP + H2O <=> Adenosine + Orthophosphate (R00183, EC 3.1.3.5). Catalysed by 5'-nucleotidase: EJC50_29920; 2',3'-cyclic-nucleotide 2'-phosphodiesterase / 3'-nucleotidase / 5'-nucleotidase: EJC50_11055.
4. Adenosine => Inosine. Adenosine + H2O <=> Inosine + Ammonia (R01560, EC 3.5.4.4). Catalysed by adenosine deaminase: add (EJC50_02615); purine-nucleoside/S-methyl-5'-thioadenosine phosphorylase / adenosine deaminase: pgeF (EJC50_13395).
5. Inosine <=> Hypoxanthine. Inosine + Orthophosphate <=> Hypoxanthine + alpha-D-Ribose 1-phosphate (R01863, EC 2.4.2.1). Catalysed by purine-nucleoside phosphorylase: EJC50_14100; purine-nucleoside/S-methyl-5'-thioadenosine phosphorylase / adenosine deaminase: pgeF; purine/pyrimidine-nucleoside phosphorylase: EJC50_27320.
6. Hypoxanthine => Xanthine. Reaction R01768 or R01769. No gene is listed for this step.
7. Xanthine => Urate. Reaction R02103 or R02107. No gene is listed for this step.

## Guanine ribonucleotide degradation, GMP => Urate (module M00959, partly present)
1. GMP => Guanosine. GMP + H2O <=> Guanosine + Orthophosphate (R01227, EC 3.1.3.5). Catalysed by 5'-nucleotidase: EJC50_29920; 2',3'-cyclic-nucleotide 2'-phosphodiesterase / 3'-nucleotidase / 5'-nucleotidase: EJC50_11055.
2. Guanosine <=> Guanine. Guanosine + Orthophosphate <=> Guanine + alpha-D-Ribose 1-phosphate (R02147, EC 2.4.2.1). Catalysed by purine-nucleoside phosphorylase: EJC50_14100; purine-nucleoside/S-methyl-5'-thioadenosine phosphorylase / adenosine deaminase: pgeF; purine/pyrimidine-nucleoside phosphorylase: EJC50_27320.
3. Guanine => Xanthine. Reaction R01676. No gene is listed for this step.
4. Xanthine => Urate. Reaction R02103 or R02107. No gene is listed for this step.

## Further reactions
D-Ribose 5-phosphate => 5-Phospho-alpha-D-ribose 1-diphosphate. ATP + D-Ribose 5-phosphate <=> AMP + 5-Phospho-alpha-D-ribose 1-diphosphate (R01049, EC 2.7.6.1). Catalysed by ribose-phosphate pyrophosphokinase: EJC50_05270, EJC50_25205.
1-(5'-Phosphoribosyl)-5-amino-4-imidazolecarboxamide <=> 5-Amino-4-imidazolecarboxyamide. 1-(5'-Phosphoribosyl)-5-amino-4-imidazolecarboxamide + Diphosphate <=> 5-Amino-4-imidazolecarboxyamide + 5-Phospho-alpha-D-ribose 1-diphosphate (R04378, EC 2.4.2.7). Catalysed by adenine phosphoribosyltransferase: EJC50_23145.
Adenine => Hypoxanthine. Adenine + H2O <=> Hypoxanthine + Ammonia (R01244, EC 3.5.4.2). Catalysed by adenine deaminase: ade (EJC50_16860).
Hypoxanthine => IMP. IMP + Diphosphate <=> Hypoxanthine + 5-Phospho-alpha-D-ribose 1-diphosphate (R01132, EC 2.4.2.8). Catalysed by hypoxanthine phosphoribosyltransferase: hpt (EJC50_04010).
Adenine <=> Deoxyadenosine. Deoxyadenosine + Orthophosphate <=> Adenine + 2-Deoxy-D-ribose 1-phosphate (R02557, EC 2.4.2.1). Catalysed by purine-nucleoside phosphorylase: EJC50_14100.
dAMP <=> dADP. ATP + dAMP <=> ADP + dADP (R01547, EC 2.7.4.3). Catalysed by adenylate kinase: EJC50_01045.
dAMP <=> Deoxyadenosine. dAMP + H2O <=> Deoxyadenosine + Orthophosphate (R02088, EC 3.1.3.5, 3.1.3.89). Catalysed by 5'-nucleotidase: EJC50_29920; 2',3'-cyclic-nucleotide 2'-phosphodiesterase / 3'-nucleotidase / 5'-nucleotidase: EJC50_11055; 5'-deoxynucleotidase: EJC50_25685.
Deoxyadenosine => Deoxyinosine. Deoxyadenosine + H2O <=> Deoxyinosine + Ammonia (R02556, EC 3.5.4.4). Catalysed by adenosine deaminase: add.
Deoxyinosine <=> Hypoxanthine. Deoxyinosine + Orthophosphate <=> Hypoxanthine + 2-Deoxy-D-ribose 1-phosphate (R02748, EC 2.4.2.1). Catalysed by purine-nucleoside phosphorylase: EJC50_14100.
AMP <=> Adenine. AMP + Diphosphate <=> Adenine + 5-Phospho-alpha-D-ribose 1-diphosphate (R00190, EC 2.4.2.7). Catalysed by adenine phosphoribosyltransferase: EJC50_23145.
Adenosine <=> Adenine. Adenosine + Orthophosphate <=> Adenine + alpha-D-Ribose 1-phosphate (R01561, EC 2.4.2.1). Catalysed by purine-nucleoside phosphorylase: EJC50_14100; purine-nucleoside/S-methyl-5'-thioadenosine phosphorylase / adenosine deaminase: pgeF; purine/pyrimidine-nucleoside phosphorylase: EJC50_27320.
Xanthine => Xanthosine 5'-phosphate. Xanthosine 5'-phosphate + Diphosphate <=> Xanthine + 5-Phospho-alpha-D-ribose 1-diphosphate (R02142, EC 2.4.2.22, 2.4.2.8). Catalysed by hypoxanthine phosphoribosyltransferase: hpt; xanthine phosphoribosyltransferase: EJC50_08230, EJC50_22755.
Xanthosine 5'-phosphate => Xanthosine. Xanthosine 5'-phosphate + H2O <=> Xanthosine + Orthophosphate (R02719, EC 3.1.3.5). Catalysed by 5'-nucleotidase: EJC50_29920; 2',3'-cyclic-nucleotide 2'-phosphodiesterase / 3'-nucleotidase / 5'-nucleotidase: EJC50_11055.
Xanthosine <=> Xanthine. Xanthosine + Orthophosphate <=> Xanthine + alpha-D-Ribose 1-phosphate (R02297, EC 2.4.2.1). Catalysed by purine-nucleoside phosphorylase: EJC50_14100; purine/pyrimidine-nucleoside phosphorylase: EJC50_27320.
Allantoate => (S)-Ureidoglycine. Allantoate + H2O <=> (S)-Ureidoglycine + Ammonia + CO2 (R02423, EC 3.5.3.9). Catalysed by allantoate deiminase: EJC50_19190.
Urea => HCO3- + Ammonia. Urea + 2 H2O <=> HCO3- + 2 Ammonia (R13420, EC 3.5.1.5). Catalysed by urease subunit alpha: ureC (EJC50_11925); urease subunit beta: EJC50_11920; urease subunit gamma: EJC50_11915.
Oxamate => Oxalate + Ammonia. Oxamate + H2O <=> Oxalate + Ammonia (R11617, EC 3.5.1.126). Catalysed by oxamate amidohydrolase: ggt (EJC50_00070).
P1,P4-Bis(5'-adenosyl)tetraphosphate => ADP. P1,P4-Bis(5'-adenosyl)tetraphosphate + H2O <=> 2 ADP (R00125, EC 3.6.1.41). Catalysed by bis(5'-nucleosyl)-tetraphosphatase (symmetrical): EJC50_12500.
ATP => 3',5'-Cyclic AMP. ATP <=> 3',5'-Cyclic AMP + Diphosphate (R00089, EC 4.6.1.1). Catalysed by adenylate cyclase: EJC50_22965.
3',5'-Cyclic AMP => AMP. 3',5'-Cyclic AMP + H2O <=> AMP (R00191, EC 3.1.4.53). Catalysed by 3',5'-cyclic-AMP phosphodiesterase: EJC50_05930.
Guanine => GMP. GMP + Diphosphate <=> Guanine + 5-Phospho-alpha-D-ribose 1-diphosphate (R01229, EC 2.4.2.22, 2.4.2.8). Catalysed by hypoxanthine phosphoribosyltransferase: hpt; xanthine phosphoribosyltransferase: EJC50_08230, EJC50_22755.
dGTP => dGMP. dGTP + H2O <=> dGMP + Diphosphate (R01855, EC 3.6.1.-). Catalysed by XTP/dITP diphosphohydrolase: rdgB (EJC50_23565).
dGMP <=> Deoxyguanosine. dGMP + H2O <=> Deoxyguanosine + Orthophosphate (R01968, EC 3.1.3.5, 3.1.3.89). Catalysed by 5'-nucleotidase: EJC50_29920; 2',3'-cyclic-nucleotide 2'-phosphodiesterase / 3'-nucleotidase / 5'-nucleotidase: EJC50_11055; 5'-deoxynucleotidase: EJC50_25685.
dGMP <=> dGDP. ATP + dGMP <=> ADP + dGDP (R02090, EC 2.7.4.8). Catalysed by guanylate kinase: EJC50_06645, EJC50_22145.
N6-Succino-2-amino-2'-deoxyadenylate => dZMP. N6-Succino-2-amino-2'-deoxyadenylate <=> dZMP + Fumarate (R12851, EC 4.3.2.2). Catalysed by adenylosuccinate lyase: purB.
dZMP => dZDP. dZMP + ATP <=> dZDP + ADP (R12852, EC 2.7.4.8). Catalysed by guanylate kinase: EJC50_06645, EJC50_22145.
dZDP => dZTP. dZDP + ATP <=> dZTP + ADP (R12853, EC 2.7.4.6). Catalysed by nucleoside-diphosphate kinase: EJC50_14435, EJC50_27425.
Deoxyguanosine <=> Guanine. Deoxyguanosine + Orthophosphate <=> Guanine + 2-Deoxy-D-ribose 1-phosphate (R01969, EC 2.4.2.1). Catalysed by purine-nucleoside phosphorylase: EJC50_14100.
dGTP => Deoxyguanosine. dGTP + H2O <=> Deoxyguanosine + Triphosphate (R01856, EC 3.1.5.1). Catalysed by dGTPase: dgt (EJC50_21130).
GTP => Guanosine 3'-diphosphate 5'-triphosphate. ATP + GTP <=> AMP + Guanosine 3'-diphosphate 5'-triphosphate (R00429, EC 2.7.6.5). Catalysed by GTP diphosphokinase / guanosine-3',5'-bis(diphosphate) 3'-diphosphatase: EJC50_23140; GTP pyrophosphokinase: EJC50_22940, EJC50_24435.
Guanosine 3'-diphosphate 5'-triphosphate <=> Guanosine 3',5'-bis(diphosphate). Guanosine 3'-diphosphate 5'-triphosphate + H2O <=> Guanosine 3',5'-bis(diphosphate) + Orthophosphate (R03409, EC 3.6.1.11, 3.6.1.40). Catalysed by exopolyphosphatase / guanosine-5'-triphosphate,3'-diphosphate pyrophosphatase: EJC50_11650.
Guanosine 3',5'-bis(diphosphate) <=> GDP. Guanosine 3',5'-bis(diphosphate) + H2O <=> GDP + Diphosphate (R00336, EC 3.1.7.2). Catalysed by GTP diphosphokinase / guanosine-3',5'-bis(diphosphate) 3'-diphosphatase: EJC50_23140.
GTP => 3',5'-Cyclic GMP. GTP <=> 3',5'-Cyclic GMP + Diphosphate (R00434, EC 4.6.1.1). Catalysed by adenylate cyclase: EJC50_22965.
IDP <=> ITP. ATP + IDP <=> ADP + ITP (R00722, EC 2.7.4.6). Catalysed by nucleoside-diphosphate kinase: EJC50_14435, EJC50_27425.
ITP => IMP. ITP + H2O <=> IMP + Diphosphate (R00720, EC 3.6.1.66). Catalysed by XTP/dITP diphosphohydrolase: rdgB.
ADP-ribose => D-Ribose 5-phosphate. ADP-ribose + H2O <=> AMP + D-Ribose 5-phosphate (R01054, EC 3.6.1.13, 3.6.1.-). Catalysed by ADP-ribose diphosphatase: EJC50_14055.
alpha-D-Ribose 1-phosphate <=> D-Ribose 5-phosphate (R01057, EC 5.4.2.2, 5.4.2.7). Catalysed by phosphoglucomutase: EJC50_01825; phosphopentomutase: EJC50_14095.
XTP => Xanthosine 5'-phosphate. XTP + H2O <=> Xanthosine 5'-phosphate + Diphosphate (R02720, EC 3.6.1.66). Catalysed by XTP/dITP diphosphohydrolase: rdgB.
dIDP <=> dITP. ATP + dIDP <=> ADP + dITP (R03530, EC 2.7.4.6). Catalysed by nucleoside-diphosphate kinase: EJC50_14435, EJC50_27425.
dITP => 2'-Deoxyinosine 5'-phosphate. dITP + H2O <=> 2'-Deoxyinosine 5'-phosphate + Diphosphate (R03531, EC 3.6.1.66). Catalysed by XTP/dITP diphosphohydrolase: rdgB.
2',3'-Cyclic AMP => 3'-AMP. 2',3'-Cyclic AMP + H2O <=> 3'-AMP (R03537, EC 3.1.4.16). Catalysed by 2',3'-cyclic-nucleotide 2'-phosphodiesterase / 3'-nucleotidase / 5'-nucleotidase: EJC50_11055; 2',3'-cyclic-nucleotide 2'-phosphodiesterase: EJC50_15540.
3'-AMP => Adenosine. 3'-AMP + H2O <=> Adenosine + Orthophosphate (R01562, EC 3.1.3.6). Catalysed by 2',3'-cyclic-nucleotide 2'-phosphodiesterase / 3'-nucleotidase / 5'-nucleotidase: EJC50_11055.
2',3'-Cyclic GMP => Guanosine 3'-phosphate. 2',3'-Cyclic GMP + H2O <=> Guanosine 3'-phosphate (R05135, EC 3.1.4.16). Catalysed by 2',3'-cyclic-nucleotide 2'-phosphodiesterase / 3'-nucleotidase / 5'-nucleotidase: EJC50_11055; 2',3'-cyclic-nucleotide 2'-phosphodiesterase: EJC50_15540.
Guanosine 3'-phosphate => Guanosine. Guanosine 3'-phosphate + H2O <=> Guanosine + Orthophosphate (R02148, EC 3.1.3.6). Catalysed by 2',3'-cyclic-nucleotide 2'-phosphodiesterase / 3'-nucleotidase / 5'-nucleotidase: EJC50_11055.
Sulfate => Adenylyl sulfate. ATP + Sulfate <=> Diphosphate + Adenylyl sulfate (R00529, EC 2.7.7.4). Catalysed by sulfate adenylyltransferase: sat (EJC50_00980).
Adenylyl sulfate => 3'-Phosphoadenylyl sulfate. ATP + Adenylyl sulfate <=> ADP + 3'-Phosphoadenylyl sulfate (R00509, EC 2.7.1.25). Catalysed by adenylylsulfate kinase: cysC (EJC50_20775).

## Modules complete in this genome
De novo purine biosynthesis, PRPP + glutamine => IMP (M00048)
Adenine ribonucleotide biosynthesis, IMP => ADP,ATP (M00049)
Guanine ribonucleotide biosynthesis, IMP => GDP,GTP (M00050)
Deoxyribonucleotide biosynthesis, ADP/GDP/CDP/UDP => dATP/dGTP/dCTP/dUTP (M00053)
PRPP biosynthesis, ribose-5P => PRPP (M00005)
